# D-Amino acid metabolism - Legionella oakridgensis
KEGG pathway lok00470
Organism: Legionella oakridgensis (Prokaryotes > Bacteria > other Gammaproteobacteria > Legionella)
Projected from a reference pathway through KEGG orthologs, so not all of it need apply to this organism.
Class: Metabolism > Metabolism of other amino acids

## Reactions
  D-Ornithine <=> 5-Amino-2-oxopentanoic acid. D-Ornithine + 2-Oxo acid <=> 5-Amino-2-oxopentanoic acid + D-Amino acid (R02459, EC 2.6.1.21). Catalysed by D-alanine transaminase: ala (Loa_01653).
  D-Arginine <=> 5-Guanidino-2-oxopentanoate. D-Arginine + 2-Oxo acid <=> 5-Guanidino-2-oxopentanoate + D-Amino acid (R02924, EC 2.6.1.21). Catalysed by D-alanine transaminase: ala.
  L-Alanine <=> D-Alanine (R00401, EC 5.1.1.1). Catalysed by alanine racemase: Loa_01930.
  D-Alanine <=> Pyruvate. D-Alanine + 2-Oxoglutarate <=> Pyruvate + D-Glutamate (R01148, EC 2.6.1.21). Catalysed by D-alanine transaminase: ala.
  D-Alanine => D-Alanyl-D-alanine. ATP + 2 D-Alanine <=> ADP + Orthophosphate + D-Alanyl-D-alanine (R01150, EC 6.3.2.4). Catalysed by D-alanine-D-alanine ligase: Loa_00577.
  D-Alanine <=> Pyruvate. D-Amino acid + Pyruvate <=> 2-Oxo acid + D-Alanine (R01344, EC 2.6.1.21). Catalysed by D-alanine transaminase: ala.
  D-Glutamine => D-Glutamate. D-Glutamine + H2O <=> D-Glutamate + Ammonia (R01579, EC 3.5.1.2). Catalysed by glutaminase: Loa_01925; phosphoribosylformylglycinamidine synthase subunit PurQ / glutaminase: Loa_01443.
  D-Glutamate => UDP-N-acetylmuramoyl-L-alanyl-D-glutamate. ATP + UDP-N-acetylmuramoyl-L-alanine + D-Glutamate <=> ADP + Orthophosphate + UDP-N-acetylmuramoyl-L-alanyl-D-glutamate (R02783, EC 6.3.2.9). Catalysed by UDP-N-acetylmuramoylalanine--D-glutamate ligase: Loa_00572.
  L-Glutamate <=> D-Glutamate (R00260, EC 5.1.1.3). Catalysed by glutamate racemase: Loa_02259.
  D-Phenylalanine <=> Phenylpyruvate. D-Phenylalanine + 2-Oxoglutarate <=> Phenylpyruvate + D-Glutamate (R01582, EC 2.6.1.21). Catalysed by D-alanine transaminase: ala.
  LL-2,6-Diaminoheptanedioate <=> meso-2,6-Diaminoheptanedioate (R02735, EC 5.1.1.7). Catalysed by diaminopimelate epimerase: Loa_00430.
  meso-2,6-Diaminoheptanedioate => L-Lysine. meso-2,6-Diaminoheptanedioate <=> L-Lysine + CO2 (R00451, EC 4.1.1.20). Catalysed by bifunctional diaminopimelate decarboxylase / aspartate kinase: Loa_01051.
  D-Lysine => 6-Amino-2-oxohexanoate. D-Lysine + 2-Oxo acid <=> 6-Amino-2-oxohexanoate + D-Amino acid (R02851, EC 2.6.1.21). Catalysed by D-alanine transaminase: ala.
